Mark2
Organism: Mus musculus (translated from human by orthology)
Evidence: text mining, prediction, high-throughput screens or automatic expansion of pathway diagrams; not curated as such by hand
Identifier: E9PZ55

Text-mined or predicted regulation:
1. Fpr-s1 (Formyl peptide receptor-related sequence 1) acts on Mark2 [Sparser; PMID 32471307]
2. Fpr2 (Formyl peptide receptor 2) acts on Mark2 [Sparser; PMID 32471307]
3. Mapk9 (Mitogen-activated protein kinase 9) acts on Mark2 [NetworKIN; PMID 17570479]
4. Pkd1 (Polycystin-1) acts on Mark2 [Sparser; PMID 26848698]
5. Transcription factors without a cited paper, each regulates transcription of Mark2: Cebpa, Ctcf, Egr1, Esr1, Ets1, Fos, Foxa1, Foxp1, Gata3, Stat1, Tfap2c [PAZAR, DoRothEA confidence D]; Cebpd, Deaf1, Elf1, Erg, Etv1, Fli1, Klf13, Nr4a1, Pgr, Prdm1, Rara, Runx1 [ReMap, DoRothEA confidence D]; Esrra, Foxk2, Grhl2, Mnt, Zeb1 [ARACNe-GTEx, ReMap, DoRothEA confidence C]; Etv4 [HOCOMOCO, ReMap, DoRothEA confidence C]; Gabpa [JASPAR, ReMap, DoRothEA confidence C]; Hnf4a [PAZAR, ReMap, DoRothEA confidence B]; Maz [ARACNe-GTEx, HOCOMOCO, ReMap, DoRothEA confidence B]; Rad21 [ENCODE-proximal]; Tp53 [IntAct, DoRothEA confidence D]